Disorders of mitochondrial homeostatis, dynamics, protein import, and quality control
Organism: Rattus norvegicus. WikiPathways WP5504.
This pathway was inferred from Homo sapiens pathway WP5504.gpml (WP5504_r141379) with a 95.0% conversion rate.
Classified as: mitochondrial disease pathway; disease pathway

This pathway lists several genes involved in mechanisms involved in disorders of mitochondrial homeostatis, dynamics, protein import, and quality control. This pathway was inspired by Figure 46.1 of Edition 5, Chapter 46 of the book of Blau (ISBN 9783030677268). Genes linked to a disease in this book chapter are depicted in red.

Interactions (the order is not curated; it follows the arrows of the diagram):
1. Afg3l2 -> SPAX5 (dashed line)
2. Afg3l2 -> SCA28 (dashed line)
3. Dnm1l -> DLP1 deficiency (dashed line)
4. Mipep -> COXPD31 (dashed line)
5. Aifm1 -> COXPD6 (dashed line)
6. Pam16 -> SMDMDM (dashed line)
7. Gdap1l1 -> CMT2K (dashed line)
8. Gdap1l1 -> CMT4A (dashed line)
9. Mitochondrial dysfunction -> Mitophagy
10. Agk -> Sengers syndrome (dashed line)
11. Agk -> Cataract 38 (AR) (dashed line)
12. Mff -> MFF deficiency (dashed line)
13. Pitrm1 -> Pitrilysin metallopeptidase 1 deficiency (dashed line)
14. Pitrm1 -> SCAR30 (dashed line)
15. Stat2 -> IMD44 (dashed line)
16. C1qbp -> COXPD33 (dashed line)
17. Pmpca -> SCAR2 (dashed line)
18. (Afg3l2, Aifm1, Agk, C1qbp, Clpb, Clpp, Dnajc19, Gfer, Hspa9, HSPD1, Htra2, Lonp1, Mipep, Pam16, Pitrm1, Pmpca, Pmpcb, Sfxn4, Spg7, Timm8a1, Timm50, Timmdc1, Xpnpep3) -> (NEWGENE_1309147 (Opa3), Dnm1l, Gdap1l1, Mff, Stat2, Trak1, Mfn2, Opa1, Slc25a46, Yme1l1 (Potec), Msto1)
19. (NEWGENE_1309147 (Opa3), Dnm1l, Gdap1l1, Mff, Stat2, Trak1, Mfn2, Opa1, Slc25a46, Yme1l1 (Potec), Msto1) -> Degradation
20. Clpb -> MEGCANN (dashed line)
21. Pmpcb -> MMDS6 (dashed line)
22. Clpp -> PRLTS3 (dashed line)
23. Mfn2 -> CMT2A2A (dashed line)
24. Mfn2 -> CMT2A2B (dashed line)
25. Dnajc19 -> MGCA5 (dashed line)
26. Sfxn4 -> COXPD18 (dashed line)
27. Msto1 -> MMYAT (dashed line)
28. Spg7 -> Paraplegin Deficiency (dashed line)
29. Gfer -> GFER deficiency (dashed line)
30. Opa1 -> OPA1 (dashed line)
31. Opa1 -> Behr syndrome (dashed line)
32. Timm8a1 -> MTS (dashed line)
33. Hspa9 -> SIDBA4 (dashed line)
34. NEWGENE_1309147 (Opa3) -> MGA3 (dashed line)
35. Timm50 -> MGCA9 (dashed line)
36. Timmdc1 -> Mitochondrial complex I deficiency (dashed line)
37. HSPD1 -> HLD4 (dashed line)
38. HSPD1 -> SPG13 (dashed line)
39. Slc25a46 -> HMSN6B (dashed line)
40. Xpnpep3 -> NPHPL1 (dashed line)
41. Yme1l1 (Potec) -> OPA11 (dashed line)
42. Htra2 -> MGCA8 (dashed line)
43. Lonp1 -> CODAS (dashed line)
44. Trak1 -> Trafficking kinesin- binding protein 1 deficiency (dashed line)
45. Trak1 -> EIEE68 (dashed line)
46. Rtn4ip1 stimulates [CoQ biosynthesis]
47. [CoQ biosynthesis] -> Coq3
48. [CoQ biosynthesis] -> Coq5
49. Coq3 modifies (Coq3, Biotin) (catalysed by Rtn4ip1; Found in transgenic mouse model; PMID 37884807)
50. Usp9x stimulates PYCR3 (PMID 39075050)
51. Pink1 -> PARK6 (dashed line)
52. NADPH binds PYCR3 (PMID 39075050)
53. AABR07001519.1 (Prkn) -> PARK2 (dashed line)
54. [Urea cycle] -> Arginine (dashed line)
55. [Urea cycle] -> Ornithine (dashed line)
56. Arginine -> Pyrroline-5- carboxylate (dashed line)
57. Pyrroline-5- carboxylate => Proline (catalysed by Pycr1 [mitochondria], PYCR3, Pycr2 [mitochondria]; PMID 39075050)
58. Proline is linked to Proline [mitochondria] (PMID 39075050)
59. Proline [mitochondria] => Pyrroline-5- carboxylate [mitochondria]
60. Pyrroline-5- carboxylate [mitochondria] is linked to Pyrroline-5- carboxylate (PMID 39075050)
61. Ornithine -> Pyrroline-5- carboxylate (dashed line)
62. Ppa2 -> SCFI (dashed line)
63. Sacs -> Sacsin deficiency (dashed line)
64. Txn2 -> COXPD29 (dashed line)
65. Tmem126a stimulates Oxa1l (PMID 38199007)
66. Oxa1l stimulates [Inner membrane translocation insertion]
67. [TCA cycle] -> Glutamate (dashed line)
68. [TCA cycle] -> α-Ketoglutarate (dashed line)
69. Glutamate -> Pyrroline-5- carboxylate (dashed line)
70. α-Ketoglutarate -> Glutamate (dashed line)
71. Usp9x -> MRX99 (dashed line)
72. Txnrd2 -> GCCD5 (dashed line)
73. Vcp -> IBMPFD1 (dashed line)
74. Atad3a -> HAYOS (dashed line)
75. (Ufd1, Nploc4) modifies Ufd1:Nploc4:Vcp complex (PMID 38891822)
76. Ufd1:Nploc4:Vcp complex -> Mitophagy regulation
77. (Ubxn1 (Lrrn4cl), SASK1) modifies Vcp:Ubxn1 (Lrrn4cl):SASK1:Plek complex (modified by Plek; PMID 38891822)
78. Vcp:Ubxn1 (Lrrn4cl):SASK1:Plek complex modifies (Mfn2, Mfn1) (modified by Pink1; Degradation; PMID 38891822)
79. Micos13 -> MIC13 (dashed line)
80. Micos13 -> COXPD37 (dashed line)
81. Tmem126a -> OPA7 (dashed line)
82. Rtn4ip1 -> OPA10 (dashed line)
83. Micu1 -> MPXPS (dashed line)
84. Ubxn6 modifies MCL1 (modified by Vcp; Degradation; PMID 38891822)
85. MCL1 -> Mitochondrial membrane potential
86. Vcp modifies Marchf5 (Detachment from mitochondrial outer membrane; PMID 38891822)

Also drawn, without a connecting line: Afg3l2; Mipep; Aifm1; Pam16; Agk; Pitrm1; C1qbp; Pmpca; Clpb; Pmpcb; Clpp; Sfxn4; Dnm1l; Dnajc19; Spg7; Mfn2; Pink1; Gdap1l1; Gfer; Timm8a1; Msto1; AABR07001519.1 (Prkn); Mff; Hspa9; Timm50; Opa1; Sacs; Stat2; HSPD1; Timmdc1; NEWGENE_1309147 (Opa3); Htra2; Xpnpep3; Slc25a46; Trak1; Lonp1; Yme1l1 (Potec); Atad3a; Txn2; Micu1; Ppa2; Micos13; Txnrd2

Genes and proteins (61): Lrrn4cl, Oxa1l, Afg3l2, Potec, Pycr3, Opa3, Ufd1, Coq3, Aifm1, Agk, C1qbp, Clpb, Clpp, Dnajc19, Gfer, Hspa9, Hspd1, Htra2, Lonp1, Mipep, Pam16, Pitrm1, Pmpca, Pmpcb, Sfxn4, Spg7, Timm8a1, Timm50, Timmdc1, Xpnpep3, Dnm1l, Gdap1l1, Mff, Stat2, Trak1, Mfn2, Opa1, Slc25a46, Msto1, Pink1, Prkn, Sacs, Ppa2, Txn2, Txnrd2, Micu1, Atad3a, Micos13, Rtn4ip1, Tmem126a, Usp9x, Vcp, Coq5, Pycr1, Pycr2, Nploc4, Plek, Mfn1, Ubxn6, MCL1, Marchf5

Metabolites: Arginine, NADPH, Pyrroline-5- carboxylate, Proline, Biotin, Ornithine, Glutamate, α-Ketoglutarate

Linked pathways: Urea cycle; Inner membrane translocation insertion; CoQ biosynthesis; TCA cycle
Diagram labels: Mitochondrial biogenesis; Mitochondrial degradation; Fission; Protein import, sorting and processing; Filamentous mitochondria; Fragmented mitochondria; Fusion; Motility; Mitochondrial function; Phosphate metabolism; Redox metabolism; Contact site and cristae organization; Calcium uptake
Notes on components:
- NADPH: cofactor to PYCR3
- Yme1l1 (Potec): Not in Figure, but added in Table 46.35
- PYCR3: Active in Cytosol
- Xpnpep3: Listed as XNPEP3 in the chapter.
- Rtn4ip1: also known as optic atrophy-10 (OPA10); NADPH oxidoreductase, enriched in the mitochondrial matrix of muscle tissues. DOI: https://doi.org/10.1038/s41589-023-01452-w
- Rtn4ip1: "COQ3 was the most strongly biotinylated protein by RTN4IP1-TurboID, suggesting a potential involvement of RTN4IP1 in the CoQ production pathway within the mitochondria" DOI: https://doi.org/10.1038/s41589-023-01452-w
- Usp9x: Ubiquitin-specific peptidase 9 X-linked
- Usp9x: "Collectively, these findings suggest that USP9x regulates the proline biosynthesis pathway and the proline cycle via PYCR3, which affects PPP and mitochondrial respiration." DOI: https://doi.org/10.1038/s41420-024-02111-2
- Coq5: "Given that we identified COQ5 as part of the interactome of RTN4IP1-TurboID, it will be intriguing to further investigate whether RTN4IP1 can assist this reaction of COQ5." DOI: https://doi.org/10.1038/s41589-023-01452-w
- α-Ketoglutarate: aka 2-oxoglutaric acid
- Pycr1: Active in Cytosol
- Pycr2: Active in Cytosol
Literature for components:
- Arginine: PMID 39075050
- NADPH: PMID 39075050
- PYCR3: PMID 39075050
- Pyrroline-5- carboxylate: PMID 39075050
- Proline: PMID 39075050
- Rtn4ip1: PMID 37884807
- Coq5: PMID 37884807
- Ornithine: PMID 39075050
- Glutamate: PMID 39075050
- α-Ketoglutarate: PMID 39075050
- Pycr1: PMID 39075050
- Pycr2: PMID 39075050
References:
- Park I et al. (2024) Mitochondrial matrix RTN4IP1/OPA10 is an oxidoreductase for coenzyme Q synthesis. Nat Chem Biol. PMID 37884807
- (2024) Mitochondrial matrix RTN4IP1/OPA10 is an oxidoreductase for coenzyme Q synthesis Nat Chem Biol. PMID 37884807
- Becirovic T et al. (2024) Deubiquitinase USP9x regulates the proline biosynthesis pathway in non-small cell lung cancer. Cell Death Discov. PMID 39075050
- Poerschke S et al. (2024) Identification of TMEM126A as OXA1L-interacting protein reveals cotranslational quality control in mitochondria. Mol Cell. PMID 38199007
- Pontifex CS et al. (2024) Valosin-Containing Protein (VCP): A Review of Its Diverse Molecular Functions and Clinical Phenotypes. Int J Mol Sci. PMID 38891822
- Blau, Nenad et al. (2014) Physician's Guidee to the Diagnosis, Treatment, and Follow-Up of Inherited Metabolic Diseases' Springer-Verlag Berlin Heidelberg Ed.4. ISBN 9783642403361